Pathway: Integrated stress response (ISR) signaling pathway - Amycolatopsis mongoliensis
KEGG pathway amog04156
Organism: Amycolatopsis mongoliensis (Prokaryotes > Bacteria > Actinomycetota > Amycolatopsis)
Genes are placed on KEGG's reference pathway by orthology. The organism may not use every step.
Class: Cellular Processes > Cell growth and death

## Genes
  htpG (QRX60_35410): molecular chaperone HtpG [K04079]
  QRX60_05015: tRNA-Met [K14230]
  QRX60_05030: tRNA-Met [K14230]
  QRX60_48800: tRNA-Ile [K14230]
  dnaK (QRX60_12580): molecular chaperone DnaK [K04043]
  dnaK (QRX60_29100): molecular chaperone DnaK [K04043]
  groL (QRX60_07540): chaperonin GroEL [K04077; EC 5.6.1.7]
  groL (QRX60_15925): chaperonin GroEL [K04077; EC 5.6.1.7]
  groL (QRX60_35800): chaperonin GroEL [K04077; EC 5.6.1.7]
